# Phenylalanine metabolism - Paraburkholderia terricola
KEGG pathway pts00360
Organism: Paraburkholderia terricola (Prokaryotes > Bacteria > Betaproteobacteria > Paraburkholderia)
Derived from the reference map by orthology, which does not show that the pathway is active here.
Class: Metabolism > Amino acid metabolism

Phenylacetate degradation, phenylaxetate => acetyl-CoA/succinyl-CoA (module M00878, partly present):
(1) Phenylacetic acid => Phenylacetyl-CoA. ATP + Phenylacetic acid + CoA <=> AMP + Diphosphate + Phenylacetyl-CoA (R02539, EC 6.2.1.30). Catalysed by phenylacetate-CoA ligase: paaF (CUJ90_16015).
(2) Phenylacetyl-CoA => 2-(1,2-Epoxy-1,2-dihydrophenyl)acetyl-CoA. Phenylacetyl-CoA + Oxygen + NADPH + H+ <=> 2-(1,2-Epoxy-1,2-dihydrophenyl)acetyl-CoA + H2O + NADP+ (R09838, EC 1.14.13.149). Catalysed by ring-1,2-phenylacetyl-CoA epoxidase subunit PaaA: CUJ90_16885; ring-1,2-phenylacetyl-CoA epoxidase subunit PaaB: CUJ90_16890; ring-1,2-phenylacetyl-CoA epoxidase subunit PaaC: paaI (CUJ90_16895); ring-1,2-phenylacetyl-CoA epoxidase subunit PaaD: paaJ (CUJ90_16900); ring-1,2-phenylacetyl-CoA epoxidase subunit PaaE: paaK (CUJ90_16905).
(3) 2-(1,2-Epoxy-1,2-dihydrophenyl)acetyl-CoA <=> 2-Oxepin-2(3H)-ylideneacetyl-CoA (R09837, EC 5.3.3.18). Catalysed by 2-(1,2-epoxy-1,2-dihydrophenyl)acetyl-CoA isomerase: CUJ90_16005.
(4) 2-Oxepin-2(3H)-ylideneacetyl-CoA => 3-Oxo-5,6-dehydrosuberyl-CoA semialdehyde. Reaction R09836. No gene is listed for this step.
(5) 3-Oxo-5,6-dehydrosuberyl-CoA semialdehyde => 3-Oxo-5,6-dehydrosuberyl-CoA. Reaction R09820. No gene is listed for this step.
(6) 3-Oxo-5,6-dehydrosuberyl-CoA => 5-Carboxy-2-pentenoyl-CoA. 3-Oxo-5,6-dehydrosuberyl-CoA + CoA <=> 5-Carboxy-2-pentenoyl-CoA + Acetyl-CoA (R09839, EC 2.3.1.223). Catalysed by 2-(1,2-epoxy-1,2-dihydrophenyl)acetyl-CoA isomerase: CUJ90_16005.
(7) 5-Carboxy-2-pentenoyl-CoA => (3S)-3-Hydroxyadipyl-CoA. 5-Carboxy-2-pentenoyl-CoA + H2O <=> (3S)-3-Hydroxyadipyl-CoA (R06942, EC 4.2.1.17). Catalysed by enoyl-CoA hydratase: CUJ90_15990.
(8) (3S)-3-Hydroxyadipyl-CoA => 3-Oxoadipyl-CoA. (3S)-3-Hydroxyadipyl-CoA + NAD+ <=> 3-Oxoadipyl-CoA + NADH + H+ (R06941, EC 1.1.1.157). Catalysed by 3-hydroxybutyryl-CoA dehydrogenase: CUJ90_05360, CUJ90_05800.
(9) 3-Oxoadipyl-CoA => Succinyl-CoA. Reaction R00829. No gene is listed for this step.

Further reactions:
* trans-Cinnamate => cis-3-(3-Carboxyethenyl)-3,5-cyclohexadiene-1,2-diol. trans-Cinnamate + Oxygen + NADH + H+ <=> cis-3-(3-Carboxyethenyl)-3,5-cyclohexadiene-1,2-diol + NAD+ (R06783, EC 1.14.12.19). Catalysed by 3-phenylpropionate/trans-cinnamate dioxygenase ferredoxin reductase component: CUJ90_25210, CUJ90_23460; 3-phenylpropionate/trans-cinnamate dioxygenase ferredoxin component: CUJ90_25200, CUJ90_23520.
* trans-3-Hydroxycinnamate => trans-2,3-Dihydroxycinnamate. trans-3-Hydroxycinnamate + Oxygen + NADH + H+ <=> trans-2,3-Dihydroxycinnamate + H2O + NAD+ (R06787, EC 1.14.13.127). Catalysed by 3-(3-hydroxy-phenyl)propionate hydroxylase: CUJ90_22900.
* 2-Hydroxy-2,4-pentadienoate => 4-Hydroxy-2-oxopentanoate. 2-Hydroxy-2,4-pentadienoate + H2O <=> 4-Hydroxy-2-oxopentanoate (R02601, EC 4.2.1.80). Catalysed by 2-keto-4-pentenoate hydratase: CUJ90_23870, CUJ90_09525.
* 3-(3-Hydroxyphenyl)propanoic acid => 3-(2,3-Dihydroxyphenyl)propanoate. 3-(3-Hydroxyphenyl)propanoic acid + Oxygen + NADH + H+ <=> 3-(2,3-Dihydroxyphenyl)propanoate + H2O + NAD+ (R06786, EC 1.14.13.127). Catalysed by 3-(3-hydroxy-phenyl)propionate hydroxylase: CUJ90_22900.
* Phenylpropanoate => cis-3-(Carboxy-ethyl)-3,5-cyclo-hexadiene-1,2-diol. Phenylpropanoate + Oxygen + NADH + H+ <=> cis-3-(Carboxy-ethyl)-3,5-cyclo-hexadiene-1,2-diol + NAD+ (R06782, EC 1.14.12.19). Catalysed by 3-phenylpropionate/trans-cinnamate dioxygenase ferredoxin reductase component: CUJ90_25210, CUJ90_23460; 3-phenylpropionate/trans-cinnamate dioxygenase ferredoxin component: CUJ90_25200, CUJ90_23520.
* Phenyllactate <=> Phenylpyruvate. Phenyllactate + NAD+ <=> Phenylpyruvate + NADH + H+ (R01370, EC 1.1.1.237). Catalysed by hydroxycarboxylate dehydrogenase B: CUJ90_29855.
* Phenylpyruvate <=> L-Phenylalanine. L-Phenylalanine + 2-Oxoglutarate <=> Phenylpyruvate + L-Glutamate (R00694, EC 2.6.1.1, 2.6.1.57, 2.6.1.9). Catalysed by aspartate aminotransferase: CUJ90_31415; histidinol-phosphate aminotransferase: CUJ90_16345, CUJ90_01735, CUJ90_13645; aromatic-amino-acid transaminase: CUJ90_30100, CUJ90_05535.
* D-Phenylalanine => Phenylpyruvate. D-Phenylalanine + H2O + Quinone <=> Phenylpyruvate + Ammonia + Hydroquinone (R01374, EC 1.4.5.1). Catalysed by D-amino-acid dehydrogenase: CUJ90_27025, CUJ90_13535.
* Phenylpyruvate => 2-Hydroxyphenylacetate. Phenylpyruvate + Oxygen <=> 2-Hydroxyphenylacetate + CO2 (R01372, EC 1.13.11.27). Catalysed by 4-hydroxyphenylpyruvate dioxygenase: CUJ90_24760, hppD (CUJ90_16930).
* D-Phenylalanine <=> Phenylpyruvate. D-Phenylalanine + 2-Oxoglutarate <=> Phenylpyruvate + D-Glutamate (R01582, EC 2.6.1.21). Catalysed by D-alanine transaminase: CUJ90_01350.
* 2-Phenylacetamide => Phenylacetic acid. 2-Phenylacetamide + H2O <=> Phenylacetic acid + Ammonia (R02540, EC 3.5.1.4). Catalysed by amidase: CUJ90_00645, CUJ90_22480.
* L-Phenylalanine => N-Acetyl-L-phenylalanine. Acetyl-CoA + L-Phenylalanine <=> CoA + N-Acetyl-L-phenylalanine (R00693, EC 2.3.1.53). Catalysed by L-phenylalanine/L-methionine N-acetyltransferase: CUJ90_11910, CUJ90_11915.
* Phenyllactate <=> Phenylpyruvate. Phenyllactate + NADP+ <=> Phenylpyruvate + NADPH + H+ (R01371, EC 1.1.1.237). Catalysed by hydroxycarboxylate dehydrogenase B: CUJ90_29855.

Compounds on the reference map, across all species:
Pyruvate; Acetyl-CoA; Succinate; L-Phenylalanine; L-Tyrosine; Acetaldehyde; Succinyl-CoA; Fumarate; Phenylpyruvate; trans-Cinnamate; Benzoyl-CoA; Phenylacetyl-CoA; 2-Hydroxy-2,4-pentadienoate; Phenylacetaldehyde; 4-Hydroxyphenylacetate; 3-(2-Hydroxyphenyl)propanoate; trans-2-Hydroxycinnamate; alpha-Oxo-benzeneacetic acid; 3-Oxoadipyl-CoA; D-Phenylalanine; 2-Phenylacetamide; 2-Hydroxy-3-phenylpropenoate; N-Acetyl-L-phenylalanine; 4-Hydroxy-2-oxopentanoate; 3-(2,3-Dihydroxyphenyl)propanoate; Phenylacetylglutamine; 2-Hydroxy-6-oxonona-2,4-diene-1,9-dioate; Phenethylamine; 3-Hydroxyphenylacetate; Phenylacetylglycine; Phenyllactate; Phenylpropanoate; 2-Hydroxyphenylacetate; Phenylethyl alcohol; 2,6-Dihydroxyphenylacetate; Phenylacetic acid; 3-(3-Hydroxyphenyl)propanoic acid; cis-3-(Carboxy-ethyl)-3,5-cyclo-hexadiene-1,2-diol; trans-3-Hydroxycinnamate; cis-3-(3-Carboxyethenyl)-3,5-cyclohexadiene-1,2-diol; trans-2,3-Dihydroxycinnamate; 2-Hydroxy-6-ketononatrienedioate; 5-Carboxy-2-pentenoyl-CoA; (3S)-3-Hydroxyadipyl-CoA; Phenylglyoxylyl-CoA; 3-Oxo-5,6-dehydrosuberyl-CoA; 3-Oxo-5,6-dehydrosuberyl-CoA semialdehyde; 2-Oxepin-2(3H)-ylideneacetyl-CoA; 2-(1,2-Epoxy-1,2-dihydrophenyl)acetyl-CoA

Related pathways:
* Glycolysis / Gluconeogenesis; Citrate cycle (TCA cycle); Tyrosine metabolism; Benzoate degradation; Phenylalanine, tyrosine and tryptophan biosynthesis; Styrene degradation
